Organism: Acetivibrio thermocellus ATCC 27405. Proteins placed by automatic annotation (unreviewed entries).

Sub-pathway: L-histidine from 5-phospho-alpha-D-ribose 1-diphosphate
Step 3 of 9: phosphoribosyl-AMP cyclohydrolase (EC 3.5.4.19); phosphoribosyl-ATP diphosphatase (EC 3.6.1.31). Genes: hisI (Cthe_2889, A3DJF8)
  1-(5-phospho-beta-D-ribosyl)-5'-AMP + H2O = 1-(5-phospho-beta-D-ribosyl)-5-[(5-phospho-beta-D-ribosylamino)methylideneamino]imidazole-4-carboxamide [RHEA:20049]
  1-(5-phospho-beta-D-ribosyl)-ATP + H2O = 1-(5-phospho-beta-D-ribosyl)-5'-AMP + diphosphate + H(+) [RHEA:22828]
Step 5 of 9: imidazole glycerol-phosphate synthase (EC 4.3.2.10); glutaminase (EC 3.5.1.2). Genes: hisH (Cthe_2886, A3DJF5)
  5-[(5-phospho-1-deoxy-D-ribulos-1-ylimino)methylamino]-1-(5-phospho-beta-D-ribosyl)imidazole-4-carboxamide + L-glutamine = D-erythro-1-(imidazol-4-yl)glycerol 3-phosphate + 5-amino-1-(5-phospho-beta-D-ribosyl)imidazole-4-carboxamide + L-glutamate + H(+) [RHEA:24793]
  L-glutamine + H2O = L-glutamate + NH4(+) [RHEA:15889]
Step 7 of 9: histidinol-phosphate transaminase (EC 2.6.1.9). Genes: hisC (Cthe_0610, A3DD16), hisC (Cthe_2883, A3DJF2)
  L-histidinol phosphate + 2-oxoglutarate = 3-(imidazol-4-yl)-2-oxopropyl phosphate + L-glutamate [RHEA:23744]
Step 8 of 9: histidinol-phosphatase (EC 3.1.3.15). Genes: Cthe_0724 (A3DDD0)
  L-histidinol phosphate + H2O = L-histidinol + phosphate [RHEA:14465]
Step 9 of 9: histidinol dehydrogenase (EC 1.1.1.23). Genes: hisD (Cthe_2882, A3DJF1)
  L-histidinol + 2 NAD(+) + H2O = L-histidine + 2 NADH + 3 H(+) [RHEA:20641]

Pathway: L-histidine biosynthesis (amino-acid biosynthesis) in Acetivibrio thermocellus ATCC 27405.
